A KEGG organism pathway
Organism: Aerococcus sanguinicola (Prokaryotes > Bacteria > Bacilli > Aerococcus)
The steps and any description are KEGG's general ones. This genome's genes are matched to them by orthology.

Reactions
- UDP-N-acetyl-alpha-D-glucosamine => UDP-N-acetyl-3-(1-carboxyvinyl)-D-glucosamine. Phosphoenolpyruvate + UDP-N-acetyl-alpha-D-glucosamine <=> UDP-N-acetyl-3-(1-carboxyvinyl)-D-glucosamine + Orthophosphate (R00660, EC 2.5.1.7). Catalysed by UDP-N-acetylglucosamine 1-carboxyvinyltransferase: AWM72_00305, AWM72_05305.
- UDP-N-acetyl-3-(1-carboxyvinyl)-D-glucosamine => UDP-N-acetylmuramate. UDP-N-acetylmuramate + NAD+ <=> UDP-N-acetyl-3-(1-carboxyvinyl)-D-glucosamine + NADH + H+ (R03191, EC 1.3.1.98). Catalysed by UDP-N-acetylmuramate dehydrogenase: murB (AWM72_07625).
- UDP-N-acetylmuramate => UDP-N-acetylmuramoyl-L-alanine. ATP + UDP-N-acetylmuramate + L-Alanine <=> ADP + Orthophosphate + UDP-N-acetylmuramoyl-L-alanine (R03193, EC 6.3.2.8). Catalysed by UDP-N-acetylmuramate--alanine ligase: AWM72_06810.
- UDP-N-acetylmuramoyl-L-alanine => UDP-N-acetylmuramoyl-L-alanyl-D-glutamate. ATP + UDP-N-acetylmuramoyl-L-alanine + D-Glutamate <=> ADP + Orthophosphate + UDP-N-acetylmuramoyl-L-alanyl-D-glutamate (R02783, EC 6.3.2.9). Catalysed by UDP-N-acetylmuramoylalanine--D-glutamate ligase: murD (AWM72_01450).
- UDP-N-acetylmuramoyl-L-alanyl-gamma-D-glutamyl-L-lysine + D-Alanyl-D-alanine => UDPMurNAc(oyl-L-Ala-D-gamma-Glu-L-Lys-D-Ala-D-Ala). ATP + UDP-N-acetylmuramoyl-L-alanyl-gamma-D-glutamyl-L-lysine + D-Alanyl-D-alanine <=> ADP + Orthophosphate + UDPMurNAc(oyl-L-Ala-D-gamma-Glu-L-Lys-D-Ala-D-Ala) (R04573, EC 6.3.2.10). Catalysed by UDP-N-acetylmuramoyl-tripeptide--D-alanyl-D-alanine ligase: AWM72_05345.
- UDPMurNAc(oyl-L-Ala-D-gamma-Glu-L-Lys-D-Ala-D-Ala) + di-trans,poly-cis-Undecaprenyl phosphate => MurAc(oyl-L-Ala-D-gamma-Glu-L-Lys-D-Ala-D-Ala)-diphospho-undecaprenol. UDPMurNAc(oyl-L-Ala-D-gamma-Glu-L-Lys-D-Ala-D-Ala) + di-trans,poly-cis-Undecaprenyl phosphate <=> UMP + MurAc(oyl-L-Ala-D-gamma-Glu-L-Lys-D-Ala-D-Ala)-diphospho-undecaprenol (R05629, EC 2.7.8.13). Catalysed by phospho-N-acetylmuramoyl-pentapeptide-transferase: AWM72_01455.
- MurAc(oyl-L-Ala-D-gamma-Glu-L-Lys-D-Ala-D-Ala)-diphospho-undecaprenol => Undecaprenyl-diphospho-N-acetylmuramoyl-(N-acetylglucosamine)-L-alanyl-gamma-D-glutamyl-L-lysyl-D-alanyl-D-alanine. MurAc(oyl-L-Ala-D-gamma-Glu-L-Lys-D-Ala-D-Ala)-diphospho-undecaprenol + UDP-N-acetyl-alpha-D-glucosamine <=> Undecaprenyl-diphospho-N-acetylmuramoyl-(N-acetylglucosamine)-L-alanyl-gamma-D-glutamyl-L-lysyl-D-alanyl-D-alanine + UDP (R05662, EC 2.4.1.227). Catalysed by UDP-N-acetylglucosamine--N-acetylmuramyl-(pentapeptide) pyrophosphoryl-undecaprenol N-acetylglucosamine transferase: AWM72_01445.
- Undecaprenyl-diphospho-N-acetylmuramoyl-(N-acetylglucosamine)-L-alanyl-gamma-D-glutamyl-L-lysyl-D-alanyl-D-alanine => Undecaprenyl-diphospho-N-acetylmuramoyl-(N-acetylglucosamine)-L-alanyl-D-isoglutaminyl-L-lysyl-D-alanyl-D-alanine. ATP + Undecaprenyl-diphospho-N-acetylmuramoyl-(N-acetylglucosamine)-L-alanyl-gamma-D-glutamyl-L-lysyl-D-alanyl-D-alanine + Ammonia <=> ADP + Orthophosphate + Undecaprenyl-diphospho-N-acetylmuramoyl-(N-acetylglucosamine)-L-alanyl-D-isoglutaminyl-L-lysyl-D-alanyl-D-alanine (R05030, EC 6.3.5.13). Catalysed by lipid II isoglutaminyl synthase (glutamine-hydrolysing): AWM72_00340; lipid II isoglutaminyl synthase (glutamine-hydrolysing): AWM72_00335.
- UDP-N-acetylmuramoyl-L-alanyl-gamma-D-glutamyl-meso-2,6-diaminopimelate + D-Alanyl-D-alanine => UDP-N-acetylmuramoyl-L-alanyl-D-glutamyl-6-carboxy-L-lysyl-D-alanyl-D-alanine. ATP + UDP-N-acetylmuramoyl-L-alanyl-gamma-D-glutamyl-meso-2,6-diaminopimelate + D-Alanyl-D-alanine <=> ADP + Orthophosphate + UDP-N-acetylmuramoyl-L-alanyl-D-glutamyl-6-carboxy-L-lysyl-D-alanyl-D-alanine (R04617, EC 6.3.2.10). Catalysed by UDP-N-acetylmuramoyl-tripeptide--D-alanyl-D-alanine ligase: AWM72_05345.
- UDP-N-acetylmuramoyl-L-alanyl-D-glutamyl-6-carboxy-L-lysyl-D-alanyl-D-alanine + di-trans,poly-cis-Undecaprenyl phosphate => Undecaprenyl-diphospho-N-acetylmuramoyl-L-alanyl-D-glutamyl-meso-2,6-diaminopimeloyl-D-alanyl-D-alanine. UDP-N-acetylmuramoyl-L-alanyl-D-glutamyl-6-carboxy-L-lysyl-D-alanyl-D-alanine + di-trans,poly-cis-Undecaprenyl phosphate <=> UMP + Undecaprenyl-diphospho-N-acetylmuramoyl-L-alanyl-D-glutamyl-meso-2,6-diaminopimeloyl-D-alanyl-D-alanine (R05630, EC 2.7.8.13). Catalysed by phospho-N-acetylmuramoyl-pentapeptide-transferase: AWM72_01455.
- Undecaprenyl-diphospho-N-acetylmuramoyl-L-alanyl-D-glutamyl-meso-2,6-diaminopimeloyl-D-alanyl-D-alanine => Undecaprenyl-diphospho-N-acetylmuramoyl-(N-acetylglucosamine)-L-alanyl-D-glutamyl-meso-2,6-diaminopimeloyl-D-alanyl-D-alanine. Undecaprenyl-diphospho-N-acetylmuramoyl-L-alanyl-D-glutamyl-meso-2,6-diaminopimeloyl-D-alanyl-D-alanine + UDP-N-acetyl-alpha-D-glucosamine <=> Undecaprenyl-diphospho-N-acetylmuramoyl-(N-acetylglucosamine)-L-alanyl-D-glutamyl-meso-2,6-diaminopimeloyl-D-alanyl-D-alanine + UDP (R05032, EC 2.4.1.227). Catalysed by UDP-N-acetylglucosamine--N-acetylmuramyl-(pentapeptide) pyrophosphoryl-undecaprenol N-acetylglucosamine transferase: AWM72_01445.
- UDP-N-acetyl-3-(1-carboxyvinyl)-D-glucosamine => UDP-N-acetylmuramate. UDP-N-acetylmuramate + NADP+ <=> UDP-N-acetyl-3-(1-carboxyvinyl)-D-glucosamine + NADPH + H+ (R03192, EC 1.3.1.98). Catalysed by UDP-N-acetylmuramate dehydrogenase: murB.
- D-Alanine <=> D-Alanyl-D-alanine. ATP + 2 D-Alanine <=> ADP + Orthophosphate + D-Alanyl-D-alanine (R01150, EC 6.3.2.4). Catalysed by D-alanine-D-alanine ligase: AWM72_05340.
- di-trans,poly-cis-Undecaprenol => di-trans,poly-cis-Undecaprenyl phosphate. ATP + di-trans,poly-cis-Undecaprenol <=> ADP + di-trans,poly-cis-Undecaprenyl phosphate (R05626, EC 2.7.1.66). Catalysed by undecaprenol kinase: AWM72_08715.
- trans,trans-Farnesyl diphosphate => di-trans,poly-cis-Undecaprenyl diphosphate. trans,trans-Farnesyl diphosphate + 8 Isopentenyl diphosphate <=> di-trans,poly-cis-Undecaprenyl diphosphate + 8 Diphosphate (R06447, EC 2.5.1.31). Catalysed by undecaprenyl diphosphate synthase: AWM72_08085.
- di-trans,poly-cis-Undecaprenyl diphosphate => di-trans,poly-cis-Undecaprenyl phosphate. di-trans,poly-cis-Undecaprenyl diphosphate + H2O <=> di-trans,poly-cis-Undecaprenyl phosphate + Orthophosphate (R05627, EC 3.6.1.27). Catalysed by undecaprenyl-diphosphatase: AWM72_00355.

Other genes on the map
- AWM72_00595: penicillin-binding protein [K05366; EC 2.4.99.28, 3.4.16.4]
- AWM72_06725: penicillin-binding protein [K12555; EC 2.4.99.28, 3.4.16.4]
- AWM72_01460: penicillin-binding protein [K08724]
- AWM72_07490: hypothetical protein [K21465]
- AWM72_04295: hypothetical protein [K07258; EC 3.4.16.4]
- AWM72_02305: hypothetical protein [K07260; EC 3.4.17.14]
- AWM72_07795: hypothetical protein [K03693]

This pathway is Peptidoglycan biosynthesis - Aerococcus sanguinicola.
KEGG pathway asan00550
Class: Metabolism > Glycan biosynthesis and metabolism

Peptidoglycan is a macromolecule made of long aminosugar strands cross-linked by short peptides. It forms the cell wall in bacteria surrounding the cytoplasmic membrane. The glycan strands are typically comprised of repeating N-acetylglucosamine (GlcNAc) and N-acetylmuramic acid (MurNAc) disaccharides. Each MurNAc is linked to a peptide of three to five amino acid residues. Disaccharide subunits are first assembled on the cytoplasmic side of the bacterial membrane on a polyisoprenoid anchor (lipid I and II). Polymerization of disaccharide subunits by transglycosylases and cross-linking of glycan strands by transpeptidases occur on the other side of the membrane. Bacterial cell wall biosynthesis inhibitors form a major class of antibiotics.
